Organism: Eucalyptus grandis
Source: MapMan bin assignment (PLAZA 5.0)

Genes assigned to this bin (4):
- LOC104440868 (BES1/BZR1 homolog protein 4)
- LOC104448733 (protein BRASSINAZOLE-RESISTANT 1)
- LOC104450071 (BES1/BZR1 homolog protein 4)
- LOC104456849 (BES1/BZR1 homolog protein 2-like)

MapMan bin: Phytohormone action > brassinosteroid > perception and signal transduction > transcription factor (BES/BZR)
Identifier: 11.3.2.4
Parent bin: Phytohormone action > brassinosteroid > perception and signal transduction
